Mureine biosynthesis in Bifidobacterium longum sub infantis ATCC 15697

Genome GCF_000020425.1 (Actinomycetota); 11 of 11 orthologous groups present.

- MurA, UDP-N-acetylglucosamine enolpyruvyl transferase (COG0766; EC 2.5.1.7): BLON_RS12020 (WP_012578549.1, 441 aa)
- MurB, UDP-N-acetylmuramate dehydrogenase (COG0812; 1.3.1.98): BLON_RS11640 (WP_012578489.1, 407 aa)
- MurC, UDP-N-acetylmuramate-alanine ligase (COG0773; EC 6.3.2.8): BLON_RS04360 (WP_012577232.1, 512 aa)
- MurD, UDP-N-acetylmuramoylalanine-D-glutamate ligase (COG0771; EC 6.3.2.9): BLON_RS04345 (WP_012577229.1, 481 aa)
- MurE, UDP-N-acetylmuramyl tripeptide synthase (COG0769; EC 6.3.2.13): BLON_RS01210 (WP_041981596.1, 494 aa), BLON_RS04530 (WP_012577264.1, 517 aa)
- MurF, UDP-N-acetylmuramyl pentapeptide synthase (COG0770; EC 6.3.2.10): BLON_RS04335 (WP_012577227.1, 483 aa)
- Rfe, UDP-N-acetylmuramyl pentapeptide phosphotransferase/UDP-N-acetylglucosamine-1-phosphate transferase (COG0472; EC 2.7.8.13): BLON_RS02960 (WP_012576986.1, 427 aa), BLON_RS04340 (WP_014484718.1, 368 aa)
- MurG, UDP-N-acetylglucosamine:LPS N-acetylglucosamine transferase (COG0707; EC 2.4.1.227): BLON_RS04355 (WP_012577231.1, 393 aa)
- MurI, Glutamate racemase (COG0796; EC 5.1.1.3): BLON_RS03880 (WP_012577153.1, 264 aa)
- DdlA, D-alanine-D-alanine ligase (COG1181; EC 6.3.2.4): BLON_RS01660 (WP_012576753.1, 395 aa)
- Alr, Alanine racemase (COG0787; EC 5.1.1.1): BLON_RS10370 (WP_012578270.1, 452 aa)
